Organism: Saccharothrix texasensis. Proteins placed by automatic annotation (unreviewed entries).

Sub-pathway: CDP-diacylglycerol from sn-glycerol 3-phosphate
Step 3 of 3: phosphatidate cytidylyltransferase (EC 2.7.7.41). Genes: EDD40_6151 (A0A3N1HE06)
  a 1,2-diacyl-sn-glycero-3-phosphate + CTP + H(+) = a CDP-1,2-diacyl-sn-glycerol + diphosphate [RHEA:16229]

Pathway: CDP-diacylglycerol biosynthesis (phospholipid metabolism) in Saccharothrix texasensis.
